L-histidine biosynthesis in Sulfurospirillum barnesii SES-3

Class: Amino-acid biosynthesis. Proteins placed by automatic annotation (unreviewed entries).

Sub-pathway: L-histidine from 5-phospho-alpha-D-ribose 1-diphosphate
Step 1 of 9: ATP phosphoribosyltransferase (EC 2.4.2.17). Genes: hisG (Sulba_0644, I3XVH8)
  1-(5-phospho-beta-D-ribosyl)-ATP + diphosphate = 5-phospho-alpha-D-ribose 1-diphosphate + ATP [RHEA:18473]
Step 3 of 9: phosphoribosyl-AMP cyclohydrolase (EC 3.5.4.19); phosphoribosyl-ATP diphosphatase (EC 3.6.1.31). Genes: hisI (Sulba_0195, I3XU98)
  1-(5-phospho-beta-D-ribosyl)-5'-AMP + H2O = 1-(5-phospho-beta-D-ribosyl)-5-[(5-phospho-beta-D-ribosylamino)methylideneamino]imidazole-4-carboxamide [RHEA:20049]
  1-(5-phospho-beta-D-ribosyl)-ATP + H2O = 1-(5-phospho-beta-D-ribosyl)-5'-AMP + diphosphate + H(+) [RHEA:22828]
Step 4 of 9: 1-(5-phosphoribosyl)-5-[(5-phosphoribosylamino)methylideneamino]imidazole-4-carboxamide isomerase (EC 5.3.1.16). Genes: hisA (Sulba_1850, I3XYV6)
  1-(5-phospho-beta-D-ribosyl)-5-[(5-phospho-beta-D-ribosylamino)methylideneamino]imidazole-4-carboxamide = 5-[(5-phospho-1-deoxy-D-ribulos-1-ylimino)methylamino]-1-(5-phospho-beta-D-ribosyl)imidazole-4-carboxamide [RHEA:15469]
Step 5 of 9: imidazole glycerol-phosphate synthase (EC 4.3.2.10). Genes: hisF (Sulba_0079, I3XTY4)
  5-[(5-phospho-1-deoxy-D-ribulos-1-ylimino)methylamino]-1-(5-phospho-beta-D-ribosyl)imidazole-4-carboxamide + L-glutamine = D-erythro-1-(imidazol-4-yl)glycerol 3-phosphate + 5-amino-1-(5-phospho-beta-D-ribosyl)imidazole-4-carboxamide + L-glutamate + H(+) [RHEA:24793]
Step 5 of 9: imidazole glycerol-phosphate synthase (EC 4.3.2.10); glutaminase (EC 3.5.1.2). Genes: hisH (Sulba_1851, I3XYV7)
  5-[(5-phospho-1-deoxy-D-ribulos-1-ylimino)methylamino]-1-(5-phospho-beta-D-ribosyl)imidazole-4-carboxamide + L-glutamine = D-erythro-1-(imidazol-4-yl)glycerol 3-phosphate + 5-amino-1-(5-phospho-beta-D-ribosyl)imidazole-4-carboxamide + L-glutamate + H(+) [RHEA:24793]
  L-glutamine + H2O = L-glutamate + NH4(+) [RHEA:15889]
Step 6 of 9: imidazoleglycerol-phosphate dehydratase (EC 4.2.1.19). Genes: hisB (Sulba_0717, I3XVP8)
  D-erythro-1-(imidazol-4-yl)glycerol 3-phosphate = 3-(imidazol-4-yl)-2-oxopropyl phosphate + H2O [RHEA:11040]
Step 7 of 9: histidinol-phosphate transaminase (EC 2.6.1.9). Genes: hisC (Sulba_0235, I3XUD8)
  L-histidinol phosphate + 2-oxoglutarate = 3-(imidazol-4-yl)-2-oxopropyl phosphate + L-glutamate [RHEA:23744]
Step 8 of 9: histidinol-phosphatase (EC 3.1.3.15). Genes: Sulba_1727 (I3XYJ1)
  L-histidinol phosphate + H2O = L-histidinol + phosphate [RHEA:14465]
Step 9 of 9: histidinol dehydrogenase (EC 1.1.1.23). Genes: hisD (Sulba_1399, I3XXL4)
  L-histidinol + 2 NAD(+) + H2O = L-histidine + 2 NADH + 3 H(+) [RHEA:20641]
